Organism: Shewanella aestuarii. Proteins placed by automatic annotation (unreviewed entries).

Sub-pathway: L-valine from pyruvate
Step 1 of 4: acetolactate synthase (EC 2.2.1.6). Genes: HBH39_06035 (A0A6G9QI06), HBH39_15970 (A0A6G9QML5), ilvN (HBH39_06030, A0A6G9QNJ5)
  2 pyruvate + H(+) = (2S)-2-acetolactate + CO2 [RHEA:25249]
Step 2 of 4: ketol-acid reductoisomerase (NADP(+)) (EC 1.1.1.86); ketol-acid reductoisomerase [NAD(P)(+)] (EC 1.1.1.383). Genes: ilvC (HBH39_15975, A0A6G9QP16)
  (2R)-2,3-dihydroxy-3-methylbutanoate + NADP(+) = (2S)-2-acetolactate + NADPH + H(+) [RHEA:22068]
Step 3 of 4: dihydroxy-acid dehydratase (EC 4.2.1.9). Genes: ilvD (HBH39_15960, A0A6G9QP11)
  (2R,3R)-2,3-dihydroxy-3-methylpentanoate = (S)-3-methyl-2-oxopentanoate + H2O [RHEA:27694]
  (2R)-2,3-dihydroxy-3-methylbutanoate = 3-methyl-2-oxobutanoate + H2O [RHEA:24809]
Step 4 of 4: branched-chain-amino-acid transaminase (EC 2.6.1.42). Genes: HBH39_16005 (A0A6G9QNY8)
  L-leucine + 2-oxoglutarate = 4-methyl-2-oxopentanoate + L-glutamate [RHEA:18321]
  L-valine + 2-oxoglutarate = 3-methyl-2-oxobutanoate + L-glutamate [RHEA:24813]
  L-isoleucine + 2-oxoglutarate = (S)-3-methyl-2-oxopentanoate + L-glutamate [RHEA:24801]

Pathway: L-valine biosynthesis (amino-acid biosynthesis) in Shewanella aestuarii.
